Organism: Solanum lycopersicum

Inferred computationally, by protein orthology, from the curated rice pathway; names of forms and residue numbers follow that pathway's proteins.

Steps (the source gives no order; links and order are inferred where one step's product is used by another):

Reaction 1: JAZ/MYC binds NINJA
Equation: JAZ/MYC complex + NINJA -> JAZ/MYC/NINJA complex
Takes place in: nucleoplasm
Where:
  JAZ/MYC complex = complex of Ghost homologue of JAZ, MYC like
  MYC like = any of Homologues of MYC like (OS01G0235700), Homologues of MYC2
  Homologues of MYC like (OS01G0235700) = any of LOC101254734, MTB2, LOC101259164
  Homologues of MYC2 = any of MYC1, MYC2
  NINJA = any of Homologues of NINJA (Os03g0419100), Solyc05g018320.3
  Homologues of NINJA (Os03g0419100) = any of Solyc05g012210.3, LOC101268860, LOC101259390
  JAZ/MYC/NINJA complex = complex of JAZ/MYC complex, NINJA
Leads to: step 2

Reaction 2: JAZ/MYC/NINJA binds TPL
Equation: JAZ/MYC/NINJA complex + TPL -> JAZ/MYC/NINJA/TPL complex
Takes place in: nucleoplasm
Where:
  TPL = any of LOC101262960, LOC101248902
  JAZ/MYC/NINJA/TPL complex = complex of JAZ/MYC/NINJA complex, TPL
Leads to: step 3

Reaction 3: JAZ/MYC/NINJA/TPL binds HDA19
Equation: JAZ/MYC/NINJA/TPL complex + HDA19 like -> JAZ/MYC/NINJA/TPL - HDA19
Takes place in: nucleoplasm
Where:
  HDA19 like = any of HDA1, Homologues of HDA19 (Os08g0344100)
  Homologues of HDA19 (Os08g0344100) = any of HDA3, LOC101256864
  JAZ/MYC/NINJA/TPL - HDA19 = complex of JAZ/MYC/NINJA/TPL complex, HDA19 like
Leads to: step 4

Reaction 4: MYC induced transcription of JA induced genes
Equation: MYC like -> MYC induced transcription
Takes place in: nucleoplasm
Negative regulators: JAZ/MYC/NINJA/TPL - HDA19

Reaction 5: Jasmonate conjugation
Equation: (-)-jasmonate + ATP + L-Ile -> Jasmonyl-isoleucine + AMP + PPi
Takes place in: cytosol
Enzyme or catalyst: Jasmonyl-isoleucine synthetase, ligase activity, forming carbon-nitrogen bonds (EC 6.3)
Where:
  L-Ile = L-isoleucine zwitterion
  Jasmonyl-isoleucine = (-)-Jasmonoyl-L-isoleucine
  Jasmonyl-isoleucine synthetase = any of Homologues of JAR1 (Os01g0221100), Homologues of JAR1 (Os05g0586200), Homologues of JAR1 (Os11g0186500)
  Homologues of JAR1 (Os01g0221100) = any of JAR1, Solyc10g011650.3, GH3-13, Solyc06g048710.2, GH3-5, GH3-1
  Homologues of JAR1 (Os05g0586200) = any of GH3-5, Solyc10g011650.3, GH3-13, Solyc00g212260.2, Solyc06g048710.2, JAR1, GH3-16, GH3-1
  Homologues of JAR1 (Os11g0186500) = any of GH3-5, Solyc10g011650.3, GH3-13, Solyc00g212260.2, Solyc06g048710.2, JAR1, GH3-1
Leads to: step 6

Reaction 6: COI1 binds JA-Ile conjugate
Equation: Coi1 [cytosol] + Jasmonyl-isoleucine [cytosol] -> COI1 bound to JA-Ile [cytoplasm]
Where:
  COI1 bound to JA-Ile = complex of jasmonoyl-isoleucine, Coi1
  jasmonoyl-isoleucine = (-)-Jasmonoyl-L-isoleucine

Reaction 7: Transcription of OsOPR
Equation: opr3 -> Transcription of OsOPR
Takes place in: nucleoplasm
Activators (+): MYC like
Negative regulators: JAZ/MYC complex

Reaction 8: Transcription of PDF 2.1 like
Outputs: PDF 2.1 Like
Takes place in: nucleoplasm
Activators (+): ORA59/ERF Like
Where:
  PDF 2.1 Like = any of LOC101263224, DEFL1
  ORA59/ERF Like = any of Homologues of ORA59/ERF Like (Os03g0860100), ERF-B12
  Homologues of ORA59/ERF Like (Os03g0860100) = any of LOC101262522, LOC101267105, Solyc10g054915.1, LOC606712

Reaction 9: ORA59/ERF Like [nucleoplasm] upregulation of ERF [nucleoplasm]
Equation: ORA59/ERF Like -> upregulation of ERF
Takes place in: nucleoplasm

Participating genes (31): Coi1, DEFL1, ERF-B12, GH3-1, GH3-13, GH3-16, GH3-5, HDA1, HDA3, JAR1, LOC101248902, LOC101254734, LOC101256864, LOC101259164, LOC101259390, LOC101262522, LOC101262960, LOC101263224, LOC101267105, LOC101268860, LOC606712, MTB2, MYC1, MYC2, Solyc00g212260.2, Solyc05g012210.3, Solyc05g018320.3, Solyc06g048710.2, Solyc10g011650.3, Solyc10g054915.1, opr3

Name of the pathway: Jasmonic acid signaling
Plant Reactome R-SLY-6787011

Parent pathway: Hormone signaling, transport, and metabolism